D-gluconate degradation in Oryza brachyantha

Class: Carbohydrate acid metabolism. Proteins placed by automatic annotation (unreviewed entries).

Member: gluconokinase (EC 2.7.1.12). Genes: LOC102720531 (J3MAR5)
  D-gluconate + ATP = 6-phospho-D-gluconate + ADP + H(+) [RHEA:19433]
